One subsystem of EMBL GEMs Pseudomonas syringae pv tomato str DC3000, a genome-scale metabolic model of Pseudomonas syringae pv tomato str DC3000: 3 reactions and 4 genes.
The model file names no subsystems; reactions are grouped by the subsystem or pathway that their identifiers have in BiGG, VMH, KEGG or MetaCyc, so a group may be only a fragment of its pathway.

1. Acetyl-CoA synthase (propionate), EC 6.2.1.17
   ATP + CoA + Propionate (n-C3:0) -> AMP + Propanoyl-CoA + Diphosphate  (cytosol)
   Genes: NP_794828.1

2. Propionyl-CoA carboxylase, EC 6.4.1.3
   ATP + Bicarbonate + Propanoyl-CoA -> ADP + H+ + (S)-Methylmalonyl-CoA + Phosphate  (cytosol)

3. (S)-Methylmalonate semialdehyde:NAD+ oxidoreductase (CoA-propanoylating), EC 1.2.1.27
   CoA + NAD+ + (S)-Methylmalonate semialdehyde -> CO2 + NADH + Propanoyl-CoA  (cytosol)
   Genes: NP_790622.1 or NP_790629.1 or NP_793277.1

Subsystem: Propanoate metabolism